Quorum sensing - Acidilobus saccharovorans
KEGG pathway asc02024
Organism: Acidilobus saccharovorans (Prokaryotes > Archaea > Thermoproteota > Acidilobus)
Genes are placed on KEGG's reference pathway by orthology. The organism may not use every step.
Only part of this genome's gene assignments is listed here.
Class: Cellular Processes > Cellular community - prokaryotes

Genes:
* ASAC_0926: Acyl-CoA ligase (acyl-CoA synthetase) [K01897; EC 6.2.1.3]
* ASAC_0802: branched-chain amino acid transport system ATP-binding protein [K01995]
* ASAC_0801: branched-chain amino acid transport system ATP-binding protein [K01996]
* ASAC_0799: branched-chain amino acid transport system permease protein [K01997]
* ASAC_0800: branched-chain amino acid transport system permease protein [K01998]
* ASAC_1236: Dipeptide/oligopeptide ABC transporter, ATPase component [K02031]
* ASAC_0804: Dipeptide/oligopeptide ABC transporter, dipeptide/oligopeptide binding protein [K02035]
* ASAC_0207: preprotein translocase subunit SecY [K03076]
* ASAC_1473: Signal recognition 54 kDa protein [K03106; EC 3.6.5.4]
* ASAC_1113: fused signal recognition particle receptor [K03110]
* ASAC_0699: Zn-dependent hydrolase (AttM-related) [K13075; EC 3.1.1.81]
